EMBL GEMs Streptomyces acidiscabies 84 104: Tyrosine, Tryptophan, and Phenylalanine Metabolism
Organism: Streptomyces acidiscabies 84 104
19 reactions and 29 genes.
The model file names no subsystems; reactions are grouped by the subsystem or pathway that their identifiers have in BiGG, VMH, KEGG or MetaCyc, so a group may be only a fragment of its pathway.

reaction | equation | compartment | EC | gene rule | PMID
DDPA: 3-deoxy-D-arabino-heptulosonate 7-phosphate synthetase | D-Erythrose 4-phosphate + H2O + Phosphoenolpyruvate → 2-Dehydro-3-deoxy-D-arabino-heptonate 7-phosphate + Phosphate | cytosol | 2.5.1.54 | WP_086013943.1 | -
DHQS: 3-dehydroquinate synthase | 2-Dehydro-3-deoxy-D-arabino-heptonate 7-phosphate → 3-Dehydroquinate + Phosphate | cytosol | 4.2.3.4 | aroB [WP_010357912_1] or ACSCB5_RS48510 [WP_010359798_1] | -
DHQTi: 3-dehydroquinate dehydratase, irreversible | 3-Dehydroquinate → 3-Dehydroshikimate + H2O | cytosol | 4.2.1.10 | aroQ [WP_010352491_1] or eno [WP_010356120_1] | -
SHK3Dr: Shikimate dehydrogenase | 3-Dehydroshikimate + H+ + NADPH ⇌ NADP+ + Shikimate | cytosol | 1.1.1.282 | ACSCB5_RS02255 [WP_010357574_1] or ACSCB5_RS23050 [WP_010357906_1] | -
SHKK: Shikimate kinase | ATP + Shikimate → ADP + H+ + Shikimate 5-phosphate | cytosol | 2.7.1.71 | ACSCB5_RS23065 [WP_010357911_1] | -
PSCVT: 3-phosphoshikimate 1-carboxyvinyltransferase | Phosphoenolpyruvate + Shikimate 5-phosphate ⇌ 5-O-(1-Carboxyvinyl)-3-phosphoshikimate + Phosphate | cytosol | 2.5.1.19 | aroA [WP_010350151_1] or aroA [WP_010353641_1] or ACSCB5_RS21480 [WP_010354415_1] | -
CHORS: Chorismate synthase | 5-O-(1-Carboxyvinyl)-3-phosphoshikimate → Chorismate + Phosphate | cytosol | 4.2.3.5 | aroC [WP_010350588_1] | -
ANS: Anthranilate synthase | Chorismate + L-Glutamine → Anthranilate + L-Glutamate + H+ + Pyruvate | cytosol | 4.1.3.27 | ACSCB5_RS22380 [WP_010350276_1] or ACSCB5_RS19830 [WP_010356515_1] or ACSCB5_RS10770 [WP_040835298_1] | -
ANPRT: Anthranilate phosphoribosyltransferase | Anthranilate + 5-Phospho-alpha-D-ribose 1-diphosphate → Diphosphate + N-(5-Phospho-D-ribosyl)anthranilate | cytosol | 2.4.2.18 | trpD [WP_010357230_1] or ACSCB5_RS10770 [WP_040835298_1] | -
PRAIi: Phosphoribosylanthranilate isomerase (irreversible) | N-(5-Phospho-D-ribosyl)anthranilate → 1-(2-Carboxyphenylamino)-1-deoxy-D-ribulose 5-phosphate | cytosol | 5.3.1.24 | priA [WP_010356508_1] | -
IGPS: Indole-3-glycerol-phosphate synthase | 1-(2-Carboxyphenylamino)-1-deoxy-D-ribulose 5-phosphate + H+ → C'-(3-Indolyl)-glycerol 3-phosphate + CO2 + H2O | cytosol | 4.1.1.48 | trpC [WP_010356520_1] | -
TRPS1: Tryptophan synthase (indoleglycerol phosphate) | C'-(3-Indolyl)-glycerol 3-phosphate + L-Serine → Glyceraldehyde 3-phosphate + H2O + L-Tryptophan | cytosol | 4.2.1.20 | trpB [WP_010356521_1] and trpA [WP_010356522_1] | -
TRPS3: Tryptophan synthase (indoleglycerol phosphate) | C'-(3-Indolyl)-glycerol 3-phosphate → Glyceraldehyde 3-phosphate + Indole | cytosol | 4.2.1.20 | trpB [WP_010356521_1] and trpA [WP_010356522_1] | -
TRPS2: Tryptophan synthase (indole) | Indole + L-Serine → H2O + L-Tryptophan | cytosol | 4.2.1.20 | trpB [WP_010356521_1] and trpA [WP_010356522_1] | -
PHETA1: Phenylalanine transaminase | 2-Oxoglutarate + L-Phenylalanine ⇌ L-Glutamate + Phenylpyruvate | cytosol | 2.6.1.9 | ACSCB5_RS13270 [WP_010354296_1] or ACSCB5_RS03730 [WP_010355011_1] or ACSCB5_RS03235 [WP_010355116_1] or ACSCB5_RS28935 [WP_010356114_1] or ACSCB5_RS23375 [WP_010357987_1] or ACSCB5_RS04270 [WP_010359189_1] or ACSCB5_RS29515 [WP_010360545_1] | -
TYRTA: Tyrosine transaminase | 2-Oxoglutarate + L-Tyrosine ⇌ 3-(4-Hydroxyphenyl)pyruvate + L-Glutamate | cytosol | 2.6.1.1, 2.6.1.5, 2.6.1.57 | ACSCB5_RS13270 [WP_010354296_1] or ACSCB5_RS03730 [WP_010355011_1] or ACSCB5_RS03235 [WP_010355116_1] or ACSCB5_RS23375 [WP_010357987_1] or ACSCB5_RS04270 [WP_010359189_1] or ACSCB5_RS29515 [WP_010360545_1] | -
CHORM: Chorismate mutase | Chorismate → Prephenate | cytosol | 5.4.99.5 | ACSCB5_RS19960 [WP_010356543_1] or ACSCB5_RS06780 [WP_010358664_1] | -
PPND: Prephenate dehydrogenase | NAD+ + Prephenate → 3-(4-Hydroxyphenyl)pyruvate + CO2 + NADH | cytosol | 1.3.1.12 | ACSCB5_RS21480 [WP_010354415_1] or ACSCB5_RS19960 [WP_010356543_1] | -
PPNDH: Prephenate dehydratase | H+ + Prephenate → CO2 + H2O + Phenylpyruvate | cytosol | 4.2.1.91 | pheA [WP_010354136_1] | -